Organism: Natronoflexus pectinivorans. Proteins placed by automatic annotation (unreviewed entries).

Sub-pathway: L-glutamate from L-proline
Step 1 of 2: proline dehydrogenase (EC 1.5.5.2). Genes: EV194_106163 (A0A4R2GIJ4)
  L-proline + a quinone = (S)-1-pyrroline-5-carboxylate + a quinol + H(+) [RHEA:23784]
Step 2 of 2: L-glutamate gamma-semialdehyde dehydrogenase (EC 1.2.1.88). Genes: EV194_10232 (A0A4R2GKX3)
  L-glutamate 5-semialdehyde + NAD(+) + H2O = L-glutamate + NADH + 2 H(+) [RHEA:30235]

Pathway: L-proline degradation into L-glutamate (amino-acid degradation) in Natronoflexus pectinivorans.
